A KEGG organism pathway
Organism: Staphylococcus edaphicus (Prokaryotes > Bacteria > Bacilli > Staphylococcus)
The steps and any description are KEGG's general ones. This genome's genes are matched to them by orthology.

## Reactions
  Nicotinate D-ribonucleotide <=> Deamino-NAD+. ATP + Nicotinate D-ribonucleotide <=> Diphosphate + Deamino-NAD+ (R03005, EC 2.7.7.18). Catalysed by nicotinate-nucleotide adenylyltransferase: nadD (MNY58_06580).
  Deamino-NAD+ => NAD+. ATP + Deamino-NAD+ + Ammonia <=> AMP + Diphosphate + NAD+ (R00189, EC 6.3.1.5). Catalysed by NAD+ synthase: nadE (MNY58_04670).
  Succinate semialdehyde => Succinate. Succinate semialdehyde + NAD+ + H2O <=> Succinate + NADH + H+ (R00713, EC 1.2.1.16). Catalysed by succinate-semialdehyde dehydrogenase / glutarate-semialdehyde dehydrogenase: MNY58_01170.
  Succinate semialdehyde => Succinate. Succinate semialdehyde + NADP+ + H2O <=> Succinate + NADPH + H+ (R00714, EC 1.2.1.16, 1.2.1.79). Catalysed by succinate-semialdehyde dehydrogenase / glutarate-semialdehyde dehydrogenase: MNY58_01170.
  Nicotinate D-ribonucleotide <=> Nicotinate. Nicotinate D-ribonucleotide + Diphosphate + ADP + Orthophosphate <=> Nicotinate + 5-Phospho-alpha-D-ribose 1-diphosphate + ATP + H2O + H+ (R01724, EC 6.3.4.21). Catalysed by nicotinate phosphoribosyltransferase: MNY58_04665.
  Nicotinate D-ribonucleoside <=> Nicotinate. Nicotinate D-ribonucleoside + Orthophosphate <=> Nicotinate + alpha-D-Ribose 1-phosphate + H+ (R02295, EC 2.4.2.1). Catalysed by purine-nucleoside phosphorylase: deoD (MNY58_04005).
  Nicotinamide D-ribonucleotide <=> NAD+. ATP + Nicotinamide D-ribonucleotide <=> Diphosphate + NAD+ (R00137, EC 2.7.7.18). Catalysed by nicotinate-nucleotide adenylyltransferase: nadD.
  NAD+ => NADP+. ATP + NAD+ <=> ADP + NADP+ (R00104, EC 2.7.1.23). Catalysed by NAD+ kinase: MNY58_09525.
  NAD+ => Nicotinamide. NAD+ + Histone N6-acetyl-L-lysine + H2O <=> Nicotinamide + Histone-L-lysine + O-Acetyl-ADP-ribose + H+ (R10633, EC 2.3.1.286). Catalysed by NAD-dependent protein deacetylase/lipoamidase: MNY58_00430.
  NAD+ => Nicotinamide. NAD+ + Protein N6-acetyl-L-lysine + H2O <=> Nicotinamide + Protein lysine + O-Acetyl-ADP-ribose + H+ (R10634, EC 2.3.1.286). Catalysed by NAD-dependent protein deacetylase/lipoamidase: MNY58_00430.
  Nicotinamide-beta-riboside <=> Nicotinamide. Nicotinamide-beta-riboside + Orthophosphate <=> Nicotinamide + alpha-D-Ribose 1-phosphate (R02294, EC 2.4.2.1). Catalysed by purine-nucleoside phosphorylase: deoD.

Name of this pathway: Nicotinate and nicotinamide metabolism - Staphylococcus edaphicus
KEGG pathway seda00760
Class: Metabolism > Metabolism of cofactors and vitamins
